One subsystem of EMBL GEMs Nocardioides psychrotolerans CGMCC 1 11156, a genome-scale metabolic model of Nocardioides psychrotolerans CGMCC 1 11156: 5 reactions and 4 genes.
The model file names no subsystems; reactions are grouped by the subsystem or pathway that their identifiers have in BiGG, VMH, KEGG or MetaCyc, so a group may be only a fragment of its pathway.

1. Acetyl CoA C acyltransferase  decanoyl CoA, EC 2.3.1.16
   Acetyl-CoA + Decanoyl CoA <-> 3-Oxododecanoyl-CoA + CoA  (cytosol)
   Genes: WP_091110090.1

2. Acetyl CoA C acyltransferase  dodecanoyl CoA
   Acetyl-CoA + Dodecanoyl CoA n C120CoA <-> 3-Oxotetradecanoyl-CoA + CoA  (cytosol)
   Genes: WP_091110090.1

3. Acyl CoA dehydrogenase  2 methylbutnoyl CoA, EC 1.3.99.2
   O2 + 2 2-Methylbutanoyl-CoA -> 2 H2O + 2 Trans-2-Methylbut-2-enoyl-CoA  (cytosol)
   Genes: WP_091109432.1

4. Acyl CoA dehydrogenase  decanoyl CoA, EC 1.1.1, 1.3.99.3
   NAD+ + Decanoyl CoA <-> Trans-Dec-2-enoyl-CoA + H+ + NADH  (cytosol)
   Genes: WP_091110058.1 or WP_091116674.1

5. Acyl CoA dehydrogenase  dodecanoyl CoA
   NAD+ + Dodecanoyl CoA n C120CoA <-> H+ + NADH + Trans Dodec 2 enoyl CoA  (cytosol)
   Genes: WP_091110058.1 or WP_091116674.1

Genes: WP_091110090.1, WP_091109432.1, WP_091110058.1, WP_091116674.1

Subsystem: Lipids